One subsystem of Path2Models BMID000000141879, a genome-scale metabolic model of Psychrobacter cryohalolentis (strain K5): 5 reactions and 10 genes.
The model assigns no subsystems; reactions are grouped by the KEGG pathway of their KEGG reaction, so a group may be only a fragment of its pathway. Arrows are two-way because the pipeline did not curate directions.

- H2O + citraconate(2-) <=> D-erythro-3-methylmalate(2-) in the intracellular. R03898 (EC 4.2.1.35), encoded by leuD or leuC.
- NADH(2-) + CO(2) + 2-oxobutanoate <=> D-erythro-3-methylmalate(2-) + NAD(+) in the intracellular. (2R,3S)-3-methylmalate:NAD+ oxidoreductase (EC 1.1.1.85, 1.1.1.n5), encoded by leuB.
- H2O + citraconate(2-) <=> D-citramalate(2-) in the intracellular. (R)-2-Methylmalate hydro-lyase (EC 4.2.1.35), encoded by leuD or leuC.
- H(+) + 2 pyruvate <=> CO(2) + 2-acetyllactate in the intracellular. pyruvate:pyruvate acetaldehydetransferase (decarboxylating) (EC 2.2.1.6, 4.1.3.18), encoded by PCRYO_RS02705 or ilvN or PCRYO_RS07890 or MetaCyc_GHE9_540_MONOMER or MetaCyc_GHE9_539_MONOMER.
- CoA + itaconate(2-) + ATP <=> itaconyl-CoA(5-) + ADP + phosphate in the intracellular. Itaconate:CoA ligase (ADP-forming) (EC 6.2.1.5), encoded by sucC or sucD.

Subsystem: C5-Branched dibasic acid metabolism